Organism: Devosia limi DSM 17137. Proteins placed by automatic annotation (unreviewed entries).

Sub-pathway: 2-hydroxy-3-oxobutyl phosphate from D-ribulose 5-phosphate
Step 1 of 1: 3,4-dihydroxy-2-butanone-4-phosphate synthase (EC 4.1.99.12). Genes: ribB (VW29_08200, A0A0F5LR93)
  D-ribulose 5-phosphate = (2S)-2-hydroxy-3-oxobutyl phosphate + formate + H(+) [RHEA:18457]

Sub-pathway: 5-amino-6-(D-ribitylamino)uracil from GTP
Step 2 of 4: diaminohydroxyphosphoribosylaminopyrimidine deaminase (EC 3.5.4.26); 5-amino-6-(5-phosphoribosylamino)uracil reductase (EC 1.1.1.193). Genes: VW29_12620 (A0A0F5LNT8)
  2,5-diamino-6-hydroxy-4-(5-phosphoribosylamino)-pyrimidine + H2O + H(+) = 5-amino-6-(5-phospho-D-ribosylamino)uracil + NH4(+) [RHEA:21868]
  5-amino-6-(5-phospho-D-ribitylamino)uracil + NADP(+) = 5-amino-6-(5-phospho-D-ribosylamino)uracil + NADPH + H(+) [RHEA:17845]

Sub-pathway: riboflavin from 2-hydroxy-3-oxobutyl phosphate and 5-amino-6-(D-ribitylamino)uracil
Step 1 of 2: 6,7-dimethyl-8-ribityllumazine synthase (EC 2.5.1.78). Genes: ribH (VW29_12610, A0A0F5LPB8), VW29_10185 (A0A0F5LQG1)
  (2S)-2-hydroxy-3-oxobutyl phosphate + 5-amino-6-(D-ribitylamino)uracil = 6,7-dimethyl-8-(1-D-ribityl)lumazine + phosphate + 2 H2O + H(+) [RHEA:26152]

Pathway: riboflavin biosynthesis (cofactor biosynthesis) in Devosia limi DSM 17137.
